Organism: Setaria italica

Inferred computationally, by protein orthology, from the curated rice pathway; names of forms and residue numbers follow that pathway's proteins.

Steps (the source gives no order):

1. MSP1-TPD1A complex formation
Homologues of MSP1 + LOC101752679 → MSP1-TPD1A receptor complex
Location: plasma membrane
Where:
  Homologues of MSP1 = any of SETIT_015244mg, LOC101756930
  MSP1-TPD1A receptor complex = complex of Homologues of MSP1, LOC101752679

2. TDR1-TIP2 complex formation
Homologues of TDR1 + LOC101777179 → TDR-TIP2 complex
Location: nucleoplasm
Inhibited by: LOC101766433
Where:
  Homologues of TDR1 = any of LOC101753501, SETIT_006500mg, LOC101785405
  TDR-TIP2 complex = complex of Homologues of TDR1, LOC101777179

3. Localization of DEX1
Outputs: LOC101781716
Location: endoplasmic reticulum membrane

4. Localization of DPW
Outputs: LOC101779750
Location: plastid

5. Localization of RAFTIN
Outputs: LOC101785572
Location: COPII-coated ER to Golgi transport vesicle

Participating genes (11): LOC101752679, LOC101753501, LOC101756930, LOC101766433, LOC101777179, LOC101779750, LOC101781716, LOC101785405, LOC101785572, SETIT_006500mg, SETIT_015244mg

These steps make up the pathway: Anther and pollen development
Plant Reactome R-SIT-8986768; GO: anther development (GO:0048653)

Parent pathway: Reproductive structure development